L-methionine biosynthesis via de novo pathway in Moritella yayanosii

Class: Amino-acid biosynthesis. Proteins placed by automatic annotation (unreviewed entries).

Sub-pathway: L-homoserine from L-aspartate
Step 1 of 3: aspartate kinase (EC 2.7.2.4). Genes: lysC (MORIYA_2481, A0A330LPP4)
  L-aspartate + ATP = 4-phospho-L-aspartate + ADP [RHEA:23776]
Step 1 of 3: aspartate kinase (EC 2.7.2.4); homoserine dehydrogenase (EC 1.1.1.3). Genes: thrA (MORIYA_2102, A0A330LNW5), metL (MORIYA_2841, A0A330LYT4)
  L-aspartate + ATP = 4-phospho-L-aspartate + ADP [RHEA:23776]
  L-homoserine + NAD(+) = L-aspartate 4-semialdehyde + NADH + H(+) [RHEA:15757]
  L-homoserine + NADP(+) = L-aspartate 4-semialdehyde + NADPH + H(+) [RHEA:15761]
Step 2 of 3: aspartate-semialdehyde dehydrogenase (EC 1.2.1.11). Genes: asd (MORIYA_0115, A0A330LIV2)
  L-aspartate 4-semialdehyde + phosphate + NADP(+) = 4-phospho-L-aspartate + NADPH + H(+) [RHEA:24284]

Sub-pathway: L-methionine from L-homocysteine (MetE route)
Step 1 of 1: 5-methyltetrahydropteroyltriglutamate--homocysteine S-methyltransferase (EC 2.1.1.14). Genes: metE (MORIYA_0335, A0A330LJE2)
  5-methyltetrahydropteroyltri-L-glutamate + L-homocysteine = tetrahydropteroyltri-L-glutamate + L-methionine [RHEA:21196]

Sub-pathway: L-methionine from L-homocysteine (MetH route)
Step 1 of 1: methionine synthase (EC 2.1.1.13). Genes: metH (MORIYA_3339, A0A330LS51)
  (6S)-5-methyl-5,6,7,8-tetrahydrofolate + L-homocysteine = (6S)-5,6,7,8-tetrahydrofolate + L-methionine [RHEA:11172]

Sub-pathway: O-succinyl-L-homoserine from L-homoserine
Step 1 of 1: homoserine O-succinyltransferase (EC 2.3.1.46). Genes: metA (MORIYA_3338, A0A330LSS0)
  L-homoserine + succinyl-CoA = O-succinyl-L-homoserine + CoA [RHEA:22008]
